Gut microbiome atlas model msp_0444: Purine metabolism
Organism: unclassified Ruminococcaceae (metagenomic species pangenome msp_0444)
53 reactions.
The model file names no subsystems; reactions are grouped by the subsystem or pathway that their identifiers have in BiGG, VMH, KEGG or MetaCyc, so a group may be only a fragment of its pathway.

reaction | equation | compartment | EC | gene rule | PMID
rxn00062: ATP phosphohydrolase (protein-secreting) | H2O + ATP => ADP + Phosphate + H+ | cytosol | 3.6.1.3, 3.6.1.5, 3.6.1.8, 3.6.1.15, 3.6.3.1, 3.6.3.2, 3.6.3.3, 3.6.3.4, 3.6.3.5, 3.6.3.6, 3.6.3.7, 3.6.3.8, 3.6.3.9, 3.6.3.10, 3.6.3.11, 3.6.3.12, 3.6.3.14, 3.6.3.15, 3.6.3.16, 3.6.3.17, 3.6.3.18, 3.6.3.19, 3.6.3.20, 3.6.3.21, 3.6.3.22, 3.6.3.23, 3.6.3.24, 3.6.3.25, 3.6.3.26, 3.6.3.27, 3.6.3.28, 3.6.3.29, 3.6.3.30, 3.6.3.31, 3.6.3.32, 3.6.3.33, 3.6.3.34, 3.6.3.35, 3.6.3.36, 3.6.3.37, 3.6.3.38, 3.6.3.39, 3.6.3.40, 3.6.3.41, 3.6.3.42, 3.6.3.43, 3.6.3.44, 3.6.3.46, 3.6.3.47, 3.6.3.48, 3.6.3.49, 3.6.3.50, 3.6.3.51, 3.6.3.52, 3.6.3.53, 3.6.4.1, 3.6.4.2, 3.6.4.3, 3.6.4.4, 3.6.4.5, 3.6.4.6, 3.6.4.7, 3.6.4.8, 3.6.4.9, 3.6.4.10, 3.6.4.11, 3.6.1.- | - | -
rxn00065: ATP pyrophosphate-lyase (cyclizing) | ATP => PPi + cAMP | cytosol | 4.6.1.1 | - | -
rxn00097: ATP:AMP phosphotransferase | ATP + AMP <=> 2 ADP | cytosol | 2.7.4.3 | - | -
rxn00131: AMP phosphoribohydrolase | H2O + AMP <=> ribose-5-phosphate + Adenine | cytosol | 3.2.2.4 | - | -
rxn00139: AMP:pyrophosphate phosphoribosyltransferase | PRPP + Adenine => PPi + AMP | cytosol | 2.4.2.7, 2.4.2.8 | - | -
rxn00926: Adenine aminohydrolase | H2O + H+ + Adenine => NH3 + HYXN | cytosol | 3.5.4.2 | - | -
rxn00836: IMP:pyrophosphate phosphoribosyltransferase | PRPP + HYXN => PPi + IMP | cytosol | 2.4.2.8 | - | -
rxn00832: IMP 1,2-hydrolase (decyclizing) | H2O + IMP <=> FAICAR | cytosol | 3.5.4.10 | - | -
rxn00834: IMP:NAD+ oxidoreductase | H2O + NAD + IMP <=> NADH + H+ + XMP | cytosol | 1.1.1.205 | - | -
rxn00916: Xanthosine-5'-phosphate:ammonia ligase (AMP-forming) | ATP + NH3 + XMP <=> PPi + AMP + H+ + GMP | cytosol | 6.3.4.1, 6.3.5.2 | - | -
rxn00239: ATP:(d)GMP phosphotransferase | ATP + GMP <=> ADP + GDP | cytosol | 2.7.4.8 | - | -
rxn00917: Xanthosine-5'-phosphate:L-glutamine amido-ligase (AMP-forming) | H2O + ATP + L-Glutamine + XMP => PPi + AMP + L-Glutamate + H+ + GMP | cytosol | 6.3.5.2 | - | -
rxn00838: IMP:L-aspartate ligase (GDP-forming) | GTP + L-Aspartate + IMP <=> Phosphate + GDP + 2 H+ + Adenylosuccinate | cytosol | 6.3.4.4 | - | -
rxn00800: N6-(1,2-Dicarboxyethyl)AMP AMP-lyase | Adenylosuccinate <=> AMP + Fumarate | cytosol | 4.3.2.2 | - | -
rxn03136: 1-(5'-Phosphoribosyl)-5-amino-4-(N-succinocarboxamide)-imidazole | SAICAR <=> Fumarate + AICAR | cytosol | 4.3.2.2 | - | -
rxn03137: 10-Formyltetrahydrofolate:5'-phosphoribosyl-5-amino-4- | 10-Formyltetrahydrofolate + AICAR => Tetrahydrofolate + FAICAR | cytosol | 2.1.2.3 | - | -
rxn01297: Xanthine:NAD+ oxidoreductase | H2O + NAD + HYXN <=> NADH + H+ + XAN | cytosol | 1.17.1.4, 1.1.1.204 | - | -
rxn01522: xanthine:NAD+ oxidoreductase | H2O + NAD + XAN => NADH + H+ + Urate | cytosol | 1.17.1.4, 1.1.1.204 | - | -
rxn01544: XMP:pyrophosphate phosphoribosyltransferase | PRPP + XAN => PPi + XMP | cytosol | 2.4.2.22, 2.4.2.8 | - | -
rxn01649: Xanthosine:orthophosphate ribosyltransferase | Phosphate + H+ + Xanthosine <=> XAN + Ribose 1-phosphate | cytosol | 2.4.2.1 | - | -
rxn01138: Adenosine:orthophosphate ribosyltransferase | Phosphate + H+ + Adenosine <=> Adenine + Ribose 1-phosphate | cytosol | 2.4.2.1 | - | -
rxn01859: Deoxyadenosine:orthophosphate ribosyltransferase | Phosphate + H+ + Deoxyadenosine <=> Adenine + deoxyribose-1-phosphate | cytosol | 2.4.2.1, 2.4.2.4 | - | -
rxn01446: Deoxyguanosine:orthophosphate ribosyltransferase | Phosphate + H+ + Deoxyguanosine <=> Guanine + deoxyribose-1-phosphate | cytosol | 2.4.2.1, 2.4.2.4 | - | -
rxn00915: GMP:pyrophosphate phosphoribosyltransferase | PRPP + Guanine => PPi + GMP | cytosol | 2.4.2.7, 2.4.2.8, 2.4.2.22 | - | -
rxn01548: guanosine:orthophosphate ribosyltransferase | Phosphate + H+ + Guanosine <=> Guanine + Ribose 1-phosphate | cytosol | 2.4.2.1, 2.4.2.15 | - | -
rxn01358: inosine:orthophosphate ribosyltransferase | Phosphate + H+ + Inosine <=> HYXN + Ribose 1-phosphate | cytosol | 2.4.2.1, 2.4.2.15 | - | -
rxn01985: Deoxyinosine:orthophosphate ribosyltransferase | Phosphate + H+ + Deoxyinosine <=> HYXN + deoxyribose-1-phosphate | cytosol | 2.4.2.1, 2.4.2.4 | - | -
rxn00133: P1,P4-Bis(5'-adenosyl) tetraphosphate nucleotidohydrolase | H2O + AppppA => ATP + AMP | cytosol | 3.6.1.17 | - | -
rxn00301: Guanosine 5'-triphosphate pyrophosphohydrolase | H2O + GTP => PPi + GMP | cytosol | 3.6.1.8, 3.6.1.19 | - | -
rxn00303: ATP:GTP 3'-pyrophosphotransferase | ATP + GTP => AMP + Guanosine 5'-triphosphate,3'-diphosphate | cytosol | 2.7.6.5 | - | -
rxn00304: GTP:pyruvate O2-phosphotransferase | GDP + Phosphoenolpyruvate => Pyruvate + GTP | cytosol | 2.7.1.40 | - | -
rxn00307: GTP pyrophosphate-lyase (cyclizing) | GTP => PPi + cGMP | cytosol | 4.6.1.1, 4.6.1.2 | - | -
rxn00514: Inosine 5'-triphosphate pyrophosphohydrolase | H2O + ITP => PPi + IMP | cytosol | 3.6.1.8, 3.6.1.19 | - | -
rxn00775: ADPribose ribophosphohydrolase | H2O + ADPribose => AMP + ribose-5-phosphate | cytosol | 3.6.1.13 | - | -
rxn00790: 5-Phosphoribosylamine:pyrophosphate phosphoribosyltransferase | H2O + L-Glutamine + PRPP => PPi + L-Glutamate + 5-Phosphoribosylamine | cytosol | 2.4.2.14 | - | -
rxn02895: 5-Phospho-D-ribosylamine:glycine ligase (ADP-forming) | ATP + Glycine + 5-Phosphoribosylamine => ADP + Phosphate + H+ + GAR | cytosol | 6.3.4.13 | - | -
rxn03004: 10-Formyltetrahydrofolate:5'-phosphoribosylglycinamide | 10-Formyltetrahydrofolate + GAR => H+ + Tetrahydrofolate + N-Formyl-GAR | cytosol | 2.1.2.2 | - | -
rxn03084: 5'-Phosphoribosylformylglycinamide:L-glutamine amido-ligase | H2O + ATP + L-Glutamine + N-Formyl-GAR => ADP + Phosphate + L-Glutamate + H+ + 5'-Phosphoribosylformylglycinamidine | cytosol | 6.3.5.3 | - | -
rxn02937: 2-(Formamido)-N1-(5-phosphoribosyl)acetamidine cyclo-ligase | ATP + 5'-Phosphoribosylformylglycinamidine <=> ADP + Phosphate + H+ + AIR | cytosol | 6.3.3.1 | - | -
rxn00918: P1,P4-Bis(5'-nucleosyl)-tetraphosphate nucleotidohydrolase | H2O + GppppG => GTP + GMP | cytosol | 3.6.1.17 | - | -
rxn02020: P1,P4-Bis(5'-nucleosyl)-tetraphosphate nucleotidohydrolase | H2O + XppppX => XMP + XTP | cytosol | 3.6.1.17 | - | -
rxn01962: XTP pyrophosphohydrolase | H2O + XTP => PPi + XMP | cytosol | 3.6.1.19 | - | -
rxn02518: 2'-Deoxyinosine-5'-triphosphate pyrophosphohydrolase | H2O + dITP => PPi + dIMP | cytosol | 3.6.1.19 | - | -
rxn03039: 1-(5'-Phosphoribosyl)-5-amino-4-imidazolecarboxamide:pyrophosphate | PRPP + 5-Amino-4-imidazolecarboxyamide => PPi + AICAR | cytosol | 2.4.2.7 | - | -
rxn03147: 1-(5-Phosphoribosyl)-5-amino-4-carboxyimidazole:L-aspartate ligase | ATP + L-Aspartate + 5'-Phosphoribosyl-4-carboxy-5-aminoimidazole => ADP + Phosphate + 2 H+ + SAICAR | cytosol | 6.3.2.6 | - | -
rxn05115: 5-carboxyamino-1-(5-phospho-D-ribosyl)imidazole carboxymutase | 5'-Phosphoribosyl-4-carboxy-5-aminoimidazole => H+ + 5-phosphoribosyl-5-carboxyaminoimidazole | cytosol | 5.4.99.18 | - | -
rxn05233: Ribonucleotide reductase: GDP | GDP + trdrd => H2O + dGDP + trdox | cytosol | 1.17.4.1 | - | -
rxn01354: dATP:pyruvate O2-phosphotransferase | Phosphoenolpyruvate + dGDP => Pyruvate + dGTP | cytosol | 2.7.1.40 | - | -
rxn01351: 2'-Deoxyguanosine 5'-triphosphate pyrophosphohydrolase | H2O + dGTP => PPi + dGMP | cytosol | 3.6.1.19 | - | -
rxn01445: 2'-Deoxyguanosine 5'-monophosphate phosphohydrolase | H2O + dGMP => Phosphate + H+ + Deoxyguanosine | cytosol | 3.1.3.5, 3.1.3.5 | - | -
rxn01352: dGTP triphosphohydrolase | H+ + Deoxyguanosine + Triphosphate => H2O + dGTP | cytosol | 3.1.5.1 | - | -
rxn01509: ATP:(d)GMP phosphotransferase | ATP + dGMP <=> ADP + dGDP | cytosol | 2.7.4.12, 2.7.4.8 | - | -
rxn05234: Ribonucleotide reductase: GTP | GTP + trdrd => H2O + dGTP + trdox | cytosol | 1.17.4.2 | - | -